A KEGG organism pathway
Organism: Pan troglodytes (chimpanzee) (Eukaryotes > Animals > Mammals > Primates)
Genes are placed on KEGG's reference pathway by orthology. The organism may not use every step.

## Interactions and regulation (reference wiring, genes placed by orthology)
* Tetrahydrobiopterin is linked to NOS3 (relation type not given).
* NOS3 activates Nitric oxide.
* Heparan sulfate/Chondroitin sulfate/Hyaluronate binds GPC1 group (GPC1, SDC1, SDC2, SDC4).
* GPC1 group indirectly activates the complex of NOS3 + CAV1/CAV2/CAV3 + CALML4 group (CALML4, CALM3, CALM2, CALML3, CALML5, CALM1, CALML6, 468313 [CALM]) + HSP90AB1 group (HSP90AB1, HSP90AA1, HSP90B1, 100608599 [HSP90A], 107968084 [HSP90A], 457015 [HSP90B]).
* Calcium cation indirectly activates NOS3.
* KEAP1 dissociates from NFE2L2.
* NFE2L2 induces expression of HMOX1, GSTA1 group (GSTA1, GSTO1, GSTO2, GSTM4, GSTM3, MGST3, GSTT2B, GSTA2, GSTA3, GSTA4, MGST2, MGST1, GSTA5, GSTM2, GSTM5, GSTM1, GSTP1, 100611839 [GST], 107966203 [GST], 107970767 [GST], 107972616 [GST], 112206707 [GST], 112206709 [GST], 470264 [GST], 472094 [GST], 748759 [GST]), NQO1, SQSTM1, TXN2 group (TXN2, TXN, 104006062 [TXN], 134806977 [TXN]), NOS3, NPPC, ASS1/472226 [argG], THBD and PLAT.
* PECAM1 indirectly activates PIK3CD group (PIK3CD, PIK3CA, PIK3CB, PIK3R2, PIK3R3, PIK3R1).
* PIK3CD group indirectly activates AKT3/AKT2/AKT1 and ITGA2B/ITGAV/ITGB3.
* AKT3/AKT2/AKT1 activates NOS3 by phosphorylation.
* ITGA2B/ITGAV/ITGB3 activates SRC.
* SRC activates PTK2 by phosphorylation.
* PTK2 indirectly activates AKT3/AKT2/AKT1.
* PTK2 activates ARHGEF2.
* ARHGEF2 activates RHOA.
* RHOA activates ACTB group (ACTB, actin, ACTG1, 469722 [ACTB_G1]).
* The complex of CDH5 + KDR + CTNNB1 indirectly activates PRKAA1/PRKAA2 and PIK3CD group.
* MAP2K5 activates MAPK7 by phosphorylation.
* MAPK7 activates NFE2L2 by phosphorylation.
* MEF2A/MEF2C induces expression of KLF2.
* KLF2 induces expression of HMOX1, GSTA1 group, NQO1, SQSTM1, TXN2 group, NOS3, NPPC, ASS1/472226 [argG], THBD and PLAT.
* KLF2 binds NFKB1/RELA.
* NFKB1/RELA induces expression of MMP2/MMP9, CTSL group (CTSL, 100614162 [CTSL], 129136133 [CTSL], 473484 [CTSL], 735477 [CTSL], 747824 [CTSL]), CCL2, VCAM1, ICAM1, SELE, TNF, IL1A/IL1B, IFNG, PDGFB/PDGFA, EDN1 and VEGFA.
* NFE2L2 indirectly activates DUSP1.
* DUSP1 inhibits MAPK8/MAPK10/MAPK9 and MAPK11 group (MAPK11, MAPK14, MAPK13, MAPK12) by phosphorylation.
* MAPK11 group activates FOS/JUN by phosphorylation.
* FOS/JUN induces expression of MMP2/MMP9, CTSL group, CCL2, VCAM1, ICAM1, SELE, TNF, IL1A/IL1B, IFNG, PDGFB/PDGFA, EDN1 and VEGFA.
* MAPK8/MAPK10/MAPK9 activates FOS/JUN by phosphorylation.
* The complex of CDH5 + PECAM1 + KDR indirectly activates ITGAV/ITGB3.
* ITGAV/ITGB3 indirectly activates NFKB1/RELA.
* TNFRSF1A indirectly activates MAP3K7 and MAP3K5.
* MAP3K7 activates IKBKG group (IKBKG, CHUK, IKBKB, 100610002 [IKBKG]) by phosphorylation.
* IKBKG group indirectly activates NFKB1/RELA.
* MAP3K5 activates MAP2K4/MAP2K7 and MAP2K4/MAP2K6 by phosphorylation.
* MAP2K4/MAP2K6 activates MAPK11 group by phosphorylation.
* MAP2K4/MAP2K7 activates MAPK8/MAPK10/MAPK9 by phosphorylation.
* IL1R1/IL1R2 indirectly activates MAP3K7 and MAP3K5.
* TP53 binds SUMO2 group (SUMO2, SUMO3, SUMO1, SUMO4, 100611059 [SUMO], 465819 [SUMO], 469975 [SUMO], 740716 [SUMO], 746363 [SUMO], 746844 [SUMO], 747045 [SUMO]).
* BMP4 activates BMPR2 group (BMPR2, ACVR2A, ACVR2B, ACVR1, BMPR1A, BMPR1B, 129143431 [BMPR2], 745829 [BMPR1A]).
* BMPR2 group indirectly activates the complex of NOX1 + CYBA + NCF1 + NCF2 + RAC1 group (RAC1, RAC2, RAC3, 465884 [RAC1]).
* The complex of NOX1 + CYBA + NCF1 + NCF2 + RAC1 group indirectly activates Superoxide.
* Peroxynitrite indirectly activates PRKCZ.
* PRKCZ inhibits MAPK7 by phosphorylation.
* PRKCZ binds PIAS4.
* The complex of PIAS4 + PRKCZ activates the complex of TP53 + SUMO2 group.
* TP53 indirectly inhibits BCL2.

## Genes
* NQO1 (468012): NAD(P)H dehydrogenase [quinone] 1 isoform X1 [K00355; EC 1.6.5.2]
* HMOX1 (470195): heme oxygenase 1 [K00510; EC 1.14.14.18]
* GSTA1 (100611543): glutathione S-transferase A1 isoform X2 [K00799; EC 2.5.1.18]
* 100611839: glutathione S-transferase A3-like [K00799; EC 2.5.1.18]
* 107966203: glutathione S-transferase theta-2B [K00799; EC 2.5.1.18]
* 107970767: glutathione S-transferase omega-1-like [K00799; EC 2.5.1.18]
* 107972616: uncharacterized protein LOC107972616 isoform X1 [K00799; EC 2.5.1.18]
* 112206707: glutathione S-transferase theta-4 [K00799; EC 2.5.1.18]
* 112206709: glutathione S-transferase theta-4-like isoform X1 [K00799; EC 2.5.1.18]
* GSTO1 (450719): glutathione S-transferase omega-1 [K00799; EC 2.5.1.18]
* GSTO2 (450720): glutathione S-transferase omega-2 [K00799; EC 2.5.1.18]
* GSTM4 (457094): glutathione S-transferase Mu 4 isoform X6 [K00799; EC 2.5.1.18]
* GSTM3 (457128): glutathione S-transferase Mu 3 [K00799; EC 2.5.1.18]
* MGST3 (457477): microsomal glutathione S-transferase 3 [K00799; EC 2.5.1.18]
* GSTT2B (458962): glutathione S-transferase theta-2 [K00799; EC 2.5.1.18]
* GSTA2 (462769): glutathione S-transferase A2 [K00799; EC 2.5.1.18]
* GSTA3 (462770): glutathione S-transferase A3 isoform X1 [K00799; EC 2.5.1.18]
* GSTA4 (462771): glutathione S-transferase A4 [K00799; EC 2.5.1.18]
* 470264: glutathione S-transferase theta-1 isoform X2 [K00799; EC 2.5.1.18]
* 472094: glutathione S-transferase Mu 2-like [K00799; EC 2.5.1.18]
* MGST2 (737085): microsomal glutathione S-transferase 2 isoform X1 [K00799; EC 2.5.1.18]
* MGST1 (740580): microsomal glutathione S-transferase 1 [K00799; EC 2.5.1.18]
* GSTA5 (741887): glutathione S-transferase A5 [K00799; EC 2.5.1.18]
* GSTM2 (744182): glutathione S-transferase Mu 2 [K00799; EC 2.5.1.18]
* GSTM5 (745685): glutathione S-transferase Mu 5 isoform X1 [K00799; EC 2.5.1.18]
* GSTM1 (745723): glutathione S-transferase Mu 1 [K00799; EC 2.5.1.18]
* 748759: glutathione S-transferase theta-4-like isoform X1 [K00799; EC 2.5.1.18]
* PIK3CD (457922): phosphatidylinositol 4,5-bisphosphate 3-kinase catalytic subunit delta isoform isoform X1 [K00922; EC 2.7.1.153]
* PIK3CA (460858): phosphatidylinositol 4,5-bisphosphate 3-kinase catalytic subunit alpha isoform [K00922; EC 2.7.1.153]
* PIK3CB (471079): phosphatidylinositol 4,5-bisphosphate 3-kinase catalytic subunit beta isoform isoform X1 [K00922; EC 2.7.1.153]
* PLAT (472748): tissue-type plasminogen activator isoform X2 [K01343; EC 3.4.21.68]
* 100614162: putative inactive cathepsin L-like protein CTSL3P [K01365; EC 3.4.22.15]
* 129136133: procathepsin L-like [K01365; EC 3.4.22.15]
* 473484: cathepsin L1 [K01365; EC 3.4.22.15]
* 735477: cathepsin L1-like [K01365; EC 3.4.22.15]
* CTSL (737449): procathepsin L [K01365; EC 3.4.22.15]
* 747824: LOW QUALITY PROTEIN: cathepsin L1-like [K01365; EC 3.4.22.15]
* MMP2 (454094): 72 kDa type IV collagenase isoform X1 [K01398; EC 3.4.24.24]
* MMP9 (458294): matrix metalloproteinase-9 [K01403; EC 3.4.24.35]
* 472226: argininosuccinate synthase-like [K01940; EC 6.3.4.5]
* ASS1 (743223): argininosuccinate synthase isoform X1 [K01940; EC 6.3.4.5]
* CTNNB1 (450183): catenin beta-1 isoform X1 [K02105]
* BCL2 (738409): apoptosis regulator Bcl-2 isoform X1 [K02161]
* CALML4 (453534): calmodulin-like protein 4 isoform X2 [K02183]
* CALM3 (456153): calmodulin-3 [K02183]
* CALM2 (459213): calmodulin-2 [K02183]
* CALML3 (466008): calmodulin-like protein 3 [K02183]
* 468313: calmodulin-2-like [K02183]
* CALML5 (737566): calmodulin-like protein 5 [K02183]
* CALM1 (738819): calmodulin-1 [K02183]
* CALML6 (743250): calmodulin-like protein 6 isoform X1 [K02183]
* NFKB1 (461406): nuclear factor NF-kappa-B p105 subunit isoform X3 [K02580]
* PIK3R2 (455855): phosphatidylinositol 3-kinase regulatory subunit beta [K02649]
* PIK3R3 (456565): phosphatidylinositol 3-kinase regulatory subunit gamma isoform X2 [K02649]
* PIK3R1 (461836): phosphatidylinositol 3-kinase regulatory subunit alpha isoform X2 [K02649]
* TNF (494186): tumor necrosis factor [K03156]
* TNFRSF1A (466934): tumor necrosis factor receptor superfamily member 1A [K03158]
* TXN2 (104003761): thioredoxin, mitochondrial [K03671]
* 104006062: thioredoxin-like [K03671]
* 134806977: thioredoxin-like [K03671]
* TXN (740248): thioredoxin [K03671]
* THBD (469898): thrombomodulin [K03907]
* 100608599: LOW QUALITY PROTEIN: heat shock protein HSP 90-alpha [K04079]
* 107968084: heat shock protein HSP 90-beta-like [K04079]
* HSP90AB1 (737497): heat shock protein HSP 90-beta [K04079]
* HSP90AA1 (743883): heat shock protein HSP 90-alpha [K04079]
* PDGFB (458844): platelet-derived growth factor subunit B isoform X1 [K04359, K17386]
* PDGFA (740202): platelet-derived growth factor subunit A isoform X2 [K04359]
* FOS (453047): proto-oncogene c-Fos [K04379]
* IL1A (470485): interleukin-1 alpha [K04383]
* IL1R1 (459460): interleukin-1 receptor type 1 isoform X1 [K04386]
* IL1R2 (470455): interleukin-1 receptor type 2 isoform X5 [K04387]
* 465884: ras-related C3 botulinum toxin substrate 1-like [K04392]
* RAC1 (741907): ras-related C3 botulinum toxin substrate 1 [K04392]
* MAP3K5 (463023): mitogen-activated protein kinase kinase kinase 5 isoform X1 [K04426; EC 2.7.11.25]
* MAP3K7 (462888): mitogen-activated protein kinase kinase kinase 7 isoform X1 [K04427; EC 2.7.11.25]
* MAP2K4 (455065): dual specificity mitogen-activated protein kinase kinase 4 isoform X1 [K04430; EC 2.7.12.2]
* MAP2K7 (743199): dual specificity mitogen-activated protein kinase kinase 7 isoform X3 [K04431; EC 2.7.12.2]
* MAP2K6 (468310): dual specificity mitogen-activated protein kinase kinase 6 isoform X2 [K04433; EC 2.7.12.2]
* MAPK8 (450445): mitogen-activated protein kinase 8 isoform X1 [K04440; EC 2.7.11.24]
* MAPK10 (461358): mitogen-activated protein kinase 10 isoform X3 [K04440; EC 2.7.11.24]
* MAPK9 (462336): mitogen-activated protein kinase 9 isoform X1 [K04440; EC 2.7.11.24]
* MAPK11 (104003820): mitogen-activated protein kinase 11 [K04441; EC 2.7.11.24]
* MAPK14 (450161): mitogen-activated protein kinase 14 [K04441; EC 2.7.11.24]
* MAPK13 (462644): mitogen-activated protein kinase 13 [K04441; EC 2.7.11.24]
* MAPK12 (747077): mitogen-activated protein kinase 12 isoform X1 [K04441; EC 2.7.11.24]
* JUN (456893): transcription factor AP-1 [K04448]
* TP53 (455214): cellular tumor antigen p53 isoform X2 [K04451]
* MEF2C (461760): myocyte-specific enhancer factor 2C isoform X11 [K04454]
* AKT3 (100609583): RAC-gamma serine/threonine-protein kinase [K04456; EC 2.7.11.1]
* AKT2 (456035): RAC-beta serine/threonine-protein kinase isoform X4 [K04456; EC 2.7.11.1]
* AKT1 (740898): RAC-alpha serine/threonine-protein kinase isoform X1 [K04456; EC 2.7.11.1]
* MAP2K5 (453532): dual specificity mitogen-activated protein kinase kinase 5 isoform X2 [K04463; EC 2.7.12.2]
* MAPK7 (454499): mitogen-activated protein kinase 7 isoform X3 [K04464; EC 2.7.11.24]
* CHUK (450673): inhibitor of nuclear factor kappa-B kinase subunit alpha [K04467; EC 2.7.11.10]
* RHOA (461014): transforming protein RhoA [K04513]
* IL1B (450200): interleukin-1 beta [K04519]
* BMP4 (107968170): bone morphogenetic protein 4 isoform X1 [K04662]
* ACVR2A (459646): activin receptor type-2A isoform X3 [K04670; EC 2.7.11.30]
* 129143431: LOW QUALITY PROTEIN: bone morphogenetic protein receptor type-2-like [K04671; EC 2.7.11.30]
* BMPR2 (459885): LOW QUALITY PROTEIN: bone morphogenetic protein receptor type-2 [K04671; EC 2.7.11.30]
* BMPR1A (450572): bone morphogenetic protein receptor type-1A [K04673; EC 2.7.11.30]
* 745829: bone morphogenetic protein receptor type-1A-like [K04673; EC 2.7.11.30]
* ACVR1 (470565): activin receptor type-1 [K04675; EC 2.7.11.30]
* IFNG (449517): interferon gamma precursor [K04687]
* RELA (466665): transcription factor p65 [K04735]
* TRPV4 (452225): transient receptor potential cation channel subfamily V member 4 [K04973]
* KDR (461315): vascular endothelial growth factor receptor 2 [K05098; EC 2.7.10.1]
* VEGFA (736875): vascular endothelial growth factor A isoform X1 [K05448]
* NFE2L2 (742622): nuclear factor erythroid 2-related factor 2 isoform X1 [K05638]
* ACTB (450133): actin, cytoplasmic 1 [K05692]
* 469722: LOW QUALITY PROTEIN: actin-like [K05692]
* actin (744996): K05692 actin beta/gamma 1 [K05692]
* ACTG1 (746570): actin, cytoplasmic 2 [K05692]
* SRC (458229): proto-oncogene tyrosine-protein kinase Src isoform X1 [K05704; EC 2.7.10.2]
* PTK2 (464422): focal adhesion kinase 1 isoform X15 [K05725; EC 2.7.10.2]
* SDC1 (459052): syndecan-1 isoform X1 [K06257]
* CAV1 (463670): caveolin-1 [K06278]
* PECAM1 (454766): platelet endothelial cell adhesion molecule isoform X2 [K06471]
* ITGA2B (454730): integrin alpha-IIb isoform X1 [K06476]
* ITGAV (459807): integrin alpha-V isoform X2 [K06487]
* ICAM1 (450196): intercellular adhesion molecule 1 precursor [K06490]
* ITGB3 (468295): integrin beta-3 isoform X2 [K06493]
* SELE (736063): E-selectin [K06494]
* VCAM1 (457059): vascular cell adhesion protein 1 isoform X1 [K06527]
* CDH5 (467991): cadherin-5 [K06533]
* PRKAA1 (471564): 5'-AMP-activated protein kinase catalytic subunit alpha-1 isoform X1 [K07198; EC 2.7.11.31]
* PRKAA2 (741802): 5'-AMP-activated protein kinase catalytic subunit alpha-2 isoform X1 [K07198; EC 2.7.11.31]
* IKBKB (472749): inhibitor of nuclear factor kappa-B kinase subunit beta isoform X1 [K07209; EC 2.7.11.10]
* IKBKG (100609537): LOW QUALITY PROTEIN: NF-kappa-B essential modulator [K07210]
* 100610002: NF-kappa-B essential modulator [K07210]
* RAC2 (742575): ras-related C3 botulinum toxin substrate 2 [K07860]
* RAC3 (747131): ras-related C3 botulinum toxin substrate 3 isoform X1 [K07861]
* NOX1 (465752): NADPH oxidase 1 [K08008]
* CYBA (468068): cytochrome b-245 light chain [K08009]
* NCF2 (457573): neutrophil cytosolic factor 2 [K08010]
* NCF1 (743307): neutrophil cytosol factor 1 [K08011]
* GPC1 (743150): glypican-1 isoform X2 [K08107]
* MEF2A (453680): myocyte-specific enhancer factor 2A isoform X8 [K09260]
* HSP90B1 (452187): endoplasmin precursor [K09487]
* 457015: LOW QUALITY PROTEIN: endoplasmin-like [K09487]
* KEAP1 (455706): kelch-like ECH-associated protein 1 [K10456]
* 100611059: LOW QUALITY PROTEIN: small ubiquitin-related modifier 2 [K12160]
* SUMO2 (454875): small ubiquitin-related modifier 2 [K12160]
* SUMO3 (458605): small ubiquitin-related modifier 3 [K12160]
* SUMO1 (459882): small ubiquitin-related modifier 1 isoform X2 [K12160]
* 465819: small ubiquitin-related modifier 2-like [K12160]
* 469975: small ubiquitin-related modifier 5 [K12160]
* 740716: small ubiquitin-related modifier 3 [K12160]
* 746363: small ubiquitin-related modifier 2-like [K12160]
* 746844: small ubiquitin-related modifier 1-like [K12160]
* 747045: small ubiquitin-related modifier 2 [K12160]
* SUMO4 (748349): small ubiquitin-related modifier 4 [K12160]
* NPPC (740147): C-type natriuretic peptide isoform X2 [K12336]
* ARHGEF2 (457378): Rho guanine nucleotide exchange factor 2 [K12791]
* CAV2 (736452): caveolin-2 [K12958]
* CAV3 (738786): caveolin-3 [K12959]
* NOS3 (463893): nitric oxide synthase, endothelial isoform X3 [K13242; EC 1.14.13.39]
* BMPR1B (461683): bone morphogenetic protein receptor type-1B isoform X1 [K13578; EC 2.7.11.30]
* ACVR2B (460271): activin receptor type-2B isoform X1 [K13596; EC 2.7.11.30]
* SQSTM1 (462333): sequestosome-1 isoform X2 [K14381]
* CCL2 (748205): C-C motif chemokine 2 [K14624]
* PIAS4 (736762): E3 SUMO-protein ligase PIAS4 [K16065; EC 2.3.2.27]
* SDC2 (464297): syndecan-2 isoform X2 [K16336]
* SDC4 (469953): syndecan-4 [K16338]
* EDN1 (462437): endothelin-1 isoform X2 [K16366]
* MIR10B (100316040): ptr-miR-10b [K16864]
* MIR10A (100316422): ptr-miR-10a [K16864]
* KLF2 (748298): Krueppel-like factor 2 [K17845]
* PRKCZ (743533): protein kinase C zeta type isoform X1 [K18952; EC 2.7.11.13]
* DUSP1 (471742): dual specificity protein phosphatase 1 [K21278; EC 3.1.3.16, 3.1.3.48]
* GSTP1 (745954): glutathione S-transferase P [K23790; EC 2.5.1.18]

The pathway described above: Fluid shear stress and atherosclerosis - Pan troglodytes (chimpanzee)
KEGG pathway ptr05418
Class: Human Diseases > Cardiovascular disease

Shear stress represents the frictional force that the flow of blood exerts at the endothelial surface of the vessel wall and plays a central role in vascular biology and contributes to the progress of atherosclerosis. Sustained laminar flow with high shear stress upregulates expressions of endothelial cell (EC) genes and proteins that are protective against atherosclerosis. The key shear stress-induced transcription factors that govern the expression of these genes are Kruppel-like factor 2 (KLF2) and nuclear factor erythroid 2-like 2 (Nrf2). On the other hand, disturbed flow with associated reciprocating, low shear stress generally upregulates the EC genes and proteins that promote oxidative and inflammatory states in the artery wall, resulting in atherogenesis. Important transcriptional events that reflect this condition of ECs in disturbed flow include the activation of activator protein 1 (AP-1) and nuclear factor kappaB (NF-kappaB).
